Organism: Plectosphaerella cucumerina. Proteins placed by automatic annotation (unreviewed entries).

Sub-pathway: L-tryptophan from chorismate
Step 4 of 5: indole-3-glycerol-phosphate synthase (EC 4.1.1.48); phosphoribosylanthranilate isomerase (EC 5.3.1.24); anthranilate synthase (EC 4.1.3.27). Genes: B0T11DRAFT_290282 (A0A8K0X0U7)
  1-(2-carboxyphenylamino)-1-deoxy-D-ribulose 5-phosphate + H(+) = (1S,2R)-1-C-(indol-3-yl)glycerol 3-phosphate + CO2 + H2O [RHEA:23476]
  N-(5-phospho-beta-D-ribosyl)anthranilate = 1-(2-carboxyphenylamino)-1-deoxy-D-ribulose 5-phosphate [RHEA:21540]
  chorismate + L-glutamine = anthranilate + pyruvate + L-glutamate + H(+) [RHEA:21732]
Step 5 of 5: tryptophan synthase (EC 4.2.1.20). Genes: B0T11DRAFT_315479 (A0A8K0TJW0)
  (1S,2R)-1-C-(indol-3-yl)glycerol 3-phosphate + L-serine = D-glyceraldehyde 3-phosphate + L-tryptophan + H2O [RHEA:10532]

Not placed at a step:
Other members. Genes: B0T11DRAFT_252425 (A0A8K0X5G8)

Pathway: L-tryptophan biosynthesis (amino-acid biosynthesis) in Plectosphaerella cucumerina.
